Organism: Nocardia aurantiaca. Proteins placed by automatic annotation (unreviewed entries).

Sub-pathway: 4-amino-2-methyl-5-diphosphomethylpyrimidine from 5-amino-1-(5-phospho-D-ribosyl)imidazole
Step 2 of 3: hydroxymethylpyrimidine kinase (EC 2.7.1.49); phosphooxymethylpyrimidine kinase (EC 2.7.4.7). Genes: thiD (GLP40_19265, A0A6I3KZI0)
  4-amino-5-hydroxymethyl-2-methylpyrimidine + ATP = 4-amino-2-methyl-5-(phosphooxymethyl)pyrimidine + ADP + H(+) [RHEA:23096]
  4-amino-2-methyl-5-(phosphooxymethyl)pyrimidine + ATP = 4-amino-2-methyl-5-(diphosphooxymethyl)pyrimidine + ADP [RHEA:19893]

Sub-pathway: thiamine phosphate from 4-amino-2-methyl-5-diphosphomethylpyrimidine and 4-methyl-5-(2-phosphoethyl)-thiazole
Step 1 of 1: thiamine phosphate synthase (EC 2.5.1.3). Genes: thiE (GLP40_19150, A0A6I3L0U4)
  2-(2-carboxy-4-methylthiazol-5-yl)ethyl phosphate + 4-amino-2-methyl-5-(diphosphooxymethyl)pyrimidine + 2 H(+) = thiamine phosphate + CO2 + diphosphate [RHEA:47848]
  2-[(2R,5Z)-2-carboxy-4-methylthiazol-5(2H)-ylidene]ethyl phosphate + 4-amino-2-methyl-5-(diphosphooxymethyl)pyrimidine + 2 H(+) = thiamine phosphate + CO2 + diphosphate [RHEA:47844]
  4-methyl-5-(2-phosphooxyethyl)-thiazole + 4-amino-2-methyl-5-(diphosphooxymethyl)pyrimidine + H(+) = thiamine phosphate + diphosphate [RHEA:22328]

Sub-pathway: thiamine diphosphate from thiamine phosphate
Step 1 of 1: thiamine-phosphate kinase (EC 2.7.4.16). Genes: thiL (GLP40_09555, A0A6I3KWW7)
  thiamine phosphate + ATP = thiamine diphosphate + ADP [RHEA:15913]

Not placed at a step:
Member: glycine oxidase (EC 1.4.3.19). Genes: thiO (GLP40_19155, A0A6I3L4S7)
  glycine + O2 + H2O = glyoxylate + H2O2 + NH4(+) [RHEA:11532]
Member: phosphomethylpyrimidine synthase (EC 4.1.99.17). Genes: thiC (GLP40_19295, A0A6I3L302)
  5-amino-1-(5-phospho-beta-D-ribosyl)imidazole + S-adenosyl-L-methionine = 4-amino-2-methyl-5-(phosphooxymethyl)pyrimidine + CO + 5'-deoxyadenosine + formate + L-methionine + 3 H(+) [RHEA:24840]
Member: thiazole synthase (EC 2.8.1.10). Genes: thiG (GLP40_19165, A0A6I3KZG2)
  [ThiS sulfur-carrier protein]-C-terminal-Gly-aminoethanethioate + 2-iminoacetate + 1-deoxy-D-xylulose 5-phosphate = [ThiS sulfur-carrier protein]-C-terminal Gly-Gly + 2-[(2R,5Z)-2-carboxy-4-methylthiazol-5(2H)-ylidene]ethyl phosphate + 2 H2O + H(+) [RHEA:26297]

Pathway: thiamine diphosphate biosynthesis (cofactor biosynthesis) in Nocardia aurantiaca.
